Organism: Marchantia polymorpha
Source: MapMan bin assignment (MapMan store resource 538)

Genes assigned to this bin (1):
- mapoly0082s0010

MapMan bin: Vesicle trafficking > retrograde trafficking > vesicle tethering > COG tethering complex > component COG5
Identifier: 22.2.3.1.5
Parent bin: Vesicle trafficking > retrograde trafficking > vesicle tethering > COG tethering complex
